Lipid IV(A) biosynthesis in Chryseobacterium glaciei

Class: Glycolipid biosynthesis. Proteins placed by automatic annotation (unreviewed entries).

Sub-pathway: lipid IV(A) from (3R)-3-hydroxytetradecanoyl-[acyl-carrier-protein] and UDP-N-acetyl-alpha-D-glucosamine
Step 2 of 6: UDP-3-O-acyl-N-acetylglucosamine deacetylase (EC 3.5.1.108); 3-hydroxyacyl-[acyl-carrier-protein] dehydratase (EC 4.2.1.59). Genes: fabZ (A0O34_14140, A0A172XXM6)
  a UDP-3-O-[(3R)-3-hydroxyacyl]-N-acetyl-alpha-D-glucosamine + H2O = a UDP-3-O-[(3R)-3-hydroxyacyl]-alpha-D-glucosamine + acetate [RHEA:67816]
  a (3R)-hydroxyacyl-[ACP] = a (2E)-enoyl-[ACP] + H2O [RHEA:13097]
Step 6 of 6: tetraacyldisaccharide 4'-kinase (EC 2.7.1.130). Genes: lpxK (A0O34_12275, A0A172XW38)
  a lipid A disaccharide + ATP = a lipid IVA + ADP + H(+) [RHEA:67840]
